One subsystem of Lactobacillus kisonensis DSM 19906 = JCM 15041 (Tjmoutinho/Lactobacillus), a genome-scale metabolic model of Lentilactobacillus kisonensis DSM 19906 = JCM 15041: 13 reactions and 22 genes.
The model file names no subsystems; reactions are grouped by the subsystem or pathway that their identifiers have in BiGG, VMH, KEGG or MetaCyc, so a group may be only a fragment of its pathway.

- ATP + D-Ribulose <=> ADP + H+ + D-Ribulose5-phosphate in the cytosol. ATP:D-ribulose 5-phosphotransferase (EC 2.7.1.16, 2.7.1.47), encoded by 1423766_._4_._peg_._1589 or 1423766_._4_._peg_._2534.
- Xylose <=> D-Lyxulose in the cytosol. D-xylose aldose-ketose-isomerase (EC 5.3.1.5), encoded by 1423766_._4_._peg_._967 or 1423766_._4_._peg_._641.
- ATP + D-Lyxulose <=> ADP + H+ + D-Xylulose5-phosphate in the cytosol. ATP:D-xylulose 5-phosphotransferase (EC 2.7.1.17), encoded by 1423766_._4_._peg_._2392 or 1423766_._4_._peg_._968.
- L-ribulose-5-phosphate <=> D-Xylulose5-phosphate in the cytosol. L-ribulose-5-phosphate 4-epimerase (EC 5.1.3.4), encoded by 1423766_._4_._peg_._1588 or 1423766_._4_._peg_._2394.
- UTP + Glucose-1-phosphate <=> PPi + UDP-glucose in the cytosol. UTP:alpha-D-glucose-1-phosphate uridylyltransferase (EC 2.7.7.9), encoded by 1423766_._4_._peg_._2576 or 1423766_._4_._peg_._917.
- D-Galacturonate <=> D-Tagaturonate in the cytosol. D-Galacturonate aldose-ketose-isomerase (EC 5.3.1.12), encoded by 1423766_._4_._peg_._2012 or 1423766_._4_._peg_._2026.
- NAD + D-Mannonate <=> NADH + H+ + D-Fructuronate in the cytosol. D-Mannonate:NAD+ 5-oxidoreductase (EC 1.1.1.57), encoded by 1423766_._4_._peg_._2011.
- Glucuronate <=> D-Fructuronate in the cytosol. D-glucuronate aldose-ketose-isomerase (EC 5.3.1.12), encoded by 1423766_._4_._peg_._2012 or 1423766_._4_._peg_._2026.
- NADP + L-Lyxitol <=> NADPH + H+ + L-Arabinose in the cytosol. L-Arabitol:NADP+ 1-oxidoreductase (EC 1.1.1.21), encoded by 1423766_._4_._peg_._1599 or 1423766_._4_._peg_._2051 or 1423766_._4_._peg_._2531 or 1423766_._4_._peg_._972.
- L-Arabinose <=> L-Ribulose in the cytosol. L-Arabinose aldose-ketose-isomerase (EC 5.3.1.4), encoded by 1423766_._4_._peg_._2049.
- ATP + L-Ribulose <=> ADP + H+ + L-ribulose-5-phosphate in the cytosol. ATP:L-ribulose 5-phosphotransferase (EC 2.7.1.16), encoded by 1423766_._4_._peg_._1589.
- D-Mannonate => H2O + 2-keto-3-deoxygluconate in the cytosol. D-mannonate hydro-lyase (EC 4.2.1.8), encoded by 1423766_._4_._peg_._2278.
- L-Xylulose 1-phosphate <=> Glycerone-phosphate + Glycolaldehyde in the cytosol. L-xylulose 1-phosphate glycolaldehyde-lyase (glycerone-phosphate-forming) (EC 4.1.2.19), encoded by 1423766_._4_._peg_._1377 or 1423766_._4_._peg_._983 or 1423766_._4_._peg_._984.

Subsystem: Pentose and glucuronate interconversions